A KEGG organism pathway
Organism: Rubrivivax gelatinosus (Prokaryotes > Bacteria > Betaproteobacteria > Rubrivivax)
Derived from the reference map by orthology, which does not show that the pathway is active here.

Reactions
  Chloroacetic acid => Glycolate. Chloroacetic acid + H2O <=> Glycolate + Hydrochloric acid (R05287, EC 3.8.1.2). Catalysed by 2-haloacid dehalogenase: RGE_45940.
  trans-3-Chloro-2-propene-1-ol => trans-3-Chloroallyl aldehyde. trans-3-Chloro-2-propene-1-ol + NAD+ <=> trans-3-Chloroallyl aldehyde + NADH + H+ (R05233, EC 1.1.1.1). Catalysed by S-(hydroxymethyl)glutathione dehydrogenase / alcohol dehydrogenase: frmA (RGE_11350); alcohol dehydrogenase: adhB (RGE_38410).
  cis-3-Chloro-2-propene-1-ol => cis-3-Chloroallyl aldehyde. cis-3-Chloro-2-propene-1-ol + NAD+ <=> cis-3-Chloroallyl aldehyde + NADH + H+ (R05234, EC 1.1.1.1). Catalysed by S-(hydroxymethyl)glutathione dehydrogenase / alcohol dehydrogenase: frmA; alcohol dehydrogenase: adhB.
  Acetylene => Ethylene. Acetylene + Reduced ferredoxin + 2 H+ + ATP + H2O <=> Ethylene + Oxidized ferredoxin + ADP + Orthophosphate (R05496, EC 1.18.6.1). Catalysed by nitrogenase molybdenum-iron protein alpha chain: nifD (RGE_42890); nitrogenase iron protein NifH: nifH (RGE_25430), nifH (RGE_42880); nitrogenase molybdenum-iron protein beta chain: nifK (RGE_25450), nifK (RGE_42900).

The pathway described above: Chloroalkane and chloroalkene degradation - Rubrivivax gelatinosus
KEGG pathway rge00625
Class: Metabolism > Xenobiotics biodegradation and metabolism
